Protein lipoylation via exogenous pathway in Dryobates pubescens

Class: Protein modification. Proteins placed by automatic annotation (unreviewed entries).

Sub-pathway: protein N(6)-(lipoyl)lysine from lipoate
Step 2 of 2: lipoyl amidotransferase (EC 2.3.1.200). Genes: N307_06916 (A0A093I7B8)
  N(6)-[(R)-lipoyl]-L-lysyl-[glycine-cleavage complex H protein] + L-lysyl-[lipoyl-carrier protein] = L-lysyl-[glycine-cleavage complex H protein] + N(6)-[(R)-lipoyl]-L-lysyl-[lipoyl-carrier protein] [RHEA:16413]
  (R)-lipoyl-5'-AMP + L-lysyl-[lipoyl-carrier protein] = N(6)-[(R)-lipoyl]-L-lysyl-[lipoyl-carrier protein] + AMP + 2 H(+) [RHEA:20473]
